Organism: Davidia involucrata
Source: MapMan bin assignment (PLAZA 5.0)

Genes assigned to this bin (2):
- Dinv12632
- Dinv20316

MapMan bin: Solute transport > carrier-mediated transport > MFS superfamily > OCT family > nicotinate transporter (NiaP)
Identifier: 24.2.2.3.1
Parent bin: Solute transport > carrier-mediated transport > MFS superfamily > OCT family
